Pyridoxal phosphate biosynthesis in Micrococcus luteus NCTC 2665

Genome GCF_000023205.1 (Actinomycetota); 4 of 8 orthologous groups present.

- PdxB, 4-phosphoerythronate dehydrogenase (COG1052; EC 1.1.1.290): MLUT_RS12315 (WP_010079646.1, 329 aa)
  4-phospho-D-erythronate + NAD(+) = (R)-3-hydroxy-2-oxo-4-phosphooxybutanoate + NADH + H(+)
- dxs, Deoxyxylulose-5-phosphate synthase (COG1154; EC 2.2.1.7): MLUT_RS18025 (WP_010078558.1, 671 aa)
  D-glyceraldehyde 3-phosphate + pyruvate + H(+) = 1-deoxy-D-xylulose 5-phosphate + CO2
- SNZ1, Pyridoxal 5'-phosphate synthase subunit PdxS (COG0214; EC 4.3.3.6): MLUT_RS21415 (WP_010080122.1, 314 aa)
  aldehydo-D-ribose 5-phosphate + D-glyceraldehyde 3-phosphate + L-glutamine = pyridoxal 5'-phosphate + L-glutamate + phosphate + 3 H2O + H(+)
- SNZ2, Pyridoxal 5'-phosphate synthase subunit PdxT (glutamine amidotransferase) (COG0311; EC 4.3.3.6): MLUT_RS21410 (WP_029248295.1, 216 aa)
  aldehydo-D-ribose 5-phosphate + D-glyceraldehyde 3-phosphate + L-glutamine = pyridoxal 5'-phosphate + L-glutamate + phosphate + 3 H2O + H(+)
Not found in this genome: pdxA (COG1995), pdxJ (COG0854), pdxK (COG2240), pdxH (COG0259)
